Organism: Comamonas piscis. Proteins placed by automatic annotation (unreviewed entries).

Sub-pathway: L-histidine from 5-phospho-alpha-D-ribose 1-diphosphate
Step 1 of 9: ATP phosphoribosyltransferase (EC 2.4.2.17). Genes: hisG (HS961_21395, A0A7G5EPF0)
  1-(5-phospho-beta-D-ribosyl)-ATP + diphosphate = 5-phospho-alpha-D-ribose 1-diphosphate + ATP [RHEA:18473]
Step 2 of 9: phosphoribosyl-ATP diphosphatase (EC 3.6.1.31). Genes: hisE (HS961_21325, A0A7G5EPE8)
  1-(5-phospho-beta-D-ribosyl)-ATP + H2O = 1-(5-phospho-beta-D-ribosyl)-5'-AMP + diphosphate + H(+) [RHEA:22828]
Step 3 of 9: phosphoribosyl-AMP cyclohydrolase (EC 3.5.4.19); phosphoribosyl-ATP diphosphatase (EC 3.6.1.31). Genes: hisI (HS961_21330, A0A7G5EPE9)
  1-(5-phospho-beta-D-ribosyl)-5'-AMP + H2O = 1-(5-phospho-beta-D-ribosyl)-5-[(5-phospho-beta-D-ribosylamino)methylideneamino]imidazole-4-carboxamide [RHEA:20049]
  1-(5-phospho-beta-D-ribosyl)-ATP + H2O = 1-(5-phospho-beta-D-ribosyl)-5'-AMP + diphosphate + H(+) [RHEA:22828]
Step 4 of 9: 1-(5-phosphoribosyl)-5-[(5-phosphoribosylamino)methylideneamino]imidazole-4-carboxamide isomerase (EC 5.3.1.16). Genes: hisA (HS961_21350, A0A7G5EMG1)
  1-(5-phospho-beta-D-ribosyl)-5-[(5-phospho-beta-D-ribosylamino)methylideneamino]imidazole-4-carboxamide = 5-[(5-phospho-1-deoxy-D-ribulos-1-ylimino)methylamino]-1-(5-phospho-beta-D-ribosyl)imidazole-4-carboxamide [RHEA:15469]
Step 5 of 9: imidazole glycerol-phosphate synthase (EC 4.3.2.10). Genes: hisF (HS961_21340, A0A7G5EMF9)
  5-[(5-phospho-1-deoxy-D-ribulos-1-ylimino)methylamino]-1-(5-phospho-beta-D-ribosyl)imidazole-4-carboxamide + L-glutamine = D-erythro-1-(imidazol-4-yl)glycerol 3-phosphate + 5-amino-1-(5-phospho-beta-D-ribosyl)imidazole-4-carboxamide + L-glutamate + H(+) [RHEA:24793]
Step 5 of 9: imidazole glycerol-phosphate synthase (EC 4.3.2.10); glutaminase (EC 3.5.1.2). Genes: hisH (HS961_21355, A0A7G5EMG2)
  5-[(5-phospho-1-deoxy-D-ribulos-1-ylimino)methylamino]-1-(5-phospho-beta-D-ribosyl)imidazole-4-carboxamide + L-glutamine = D-erythro-1-(imidazol-4-yl)glycerol 3-phosphate + 5-amino-1-(5-phospho-beta-D-ribosyl)imidazole-4-carboxamide + L-glutamate + H(+) [RHEA:24793]
  L-glutamine + H2O = L-glutamate + NH4(+) [RHEA:15889]
Step 6 of 9: imidazoleglycerol-phosphate dehydratase (EC 4.2.1.19). Genes: hisB (HS961_21360, A0A7G5EMG3)
  D-erythro-1-(imidazol-4-yl)glycerol 3-phosphate = 3-(imidazol-4-yl)-2-oxopropyl phosphate + H2O [RHEA:11040]
Step 7 of 9: histidinol-phosphate transaminase (EC 2.6.1.9). Genes: hisC (HS961_21365, A0A7G5EMG4)
  L-histidinol phosphate + 2-oxoglutarate = 3-(imidazol-4-yl)-2-oxopropyl phosphate + L-glutamate [RHEA:23744]
Step 9 of 9: histidinol dehydrogenase (EC 1.1.1.23). Genes: hisD (HS961_21390, A0A7G5EMG8)
  L-histidinol + 2 NAD(+) + H2O = L-histidine + 2 NADH + 3 H(+) [RHEA:20641]

Not placed at a step:
Other members. Genes: hisZ (HS961_11640, A0A7G5EHF4)

Pathway: L-histidine biosynthesis (amino-acid biosynthesis) in Comamonas piscis.
